Protoheme biosynthesis in Actinomyces marmotae

Class: Porphyrin-containing compound metabolism. Proteins placed by automatic annotation (unreviewed entries).

Member: coproporphyrin ferrochelatase (EC 4.99.1.9). Genes: cpfC (HPC72_00545, A0A6M8AZV1), hemH (HPC72_04340, A0A6M8B1D2)
  Fe-coproporphyrin III + 2 H(+) = coproporphyrin III + Fe(2+) [RHEA:49572]
